One subsystem of KBase model GCF_000304355.2, a genome-scale metabolic model of Methanoculleus bourgensis MS2: 18 reactions and 14 genes.
The model file names no subsystems; reactions are grouped by the subsystem or pathway that their identifiers have in BiGG, VMH, KEGG or MetaCyc, so a group may be only a fragment of its pathway.

1. L-glutamate 5-semialdehyde dehydratase (spontaneous)
   L-Glutamate5-semialdehyde → H2O + H+ + 1-Pyrroline-5-carboxylate  (cytosol)

2. L-Proline:NADP+ 5-oxidoreductase, EC 1.5.1.2
   NADP + L-Proline ⇌ NADPH + 2 H+ + 1-Pyrroline-5-carboxylate  (cytosol)
   Genes: BN140_RS10180

3. L-Proline:NAD+ 5-oxidoreductase, EC 1.5.1.2
   NAD + L-Proline ⇌ NADH + 2 H+ + 1-Pyrroline-5-carboxylate  (cytosol)
   Genes: BN140_RS10180

4. L-Arginine iminohydrolase, EC 3.5.3.6
   H2O + L-Arginine → NH3 + Citrulline  (cytosol)
   Genes: BN140_RS00620

5. N2-Acetyl-L-ornithine:2-oxoglutarate aminotransferase, EC 2.6.1.11
   2-Oxoglutarate + N-Acetylornithine ⇌ L-Glutamate + 2-Acetamido-5-oxopentanoate  (cytosol)
   Genes: BN140_RS02400

6. Acetyl-CoA:L-glutamate N-acetyltransferase, EC 2.3.1.1
   Acetyl-CoA + L-Glutamate → CoA + H+ + N-Acetyl-L-glutamate  (cytosol)
   Genes: argJ [BN140_RS00380]

7. N2-Acetyl-L-ornithine:L-glutamate N-acetyltransferase, EC 2.3.1.35
   L-Glutamate + N-Acetylornithine ⇌ Ornithine + N-Acetyl-L-glutamate  (cytosol)
   Genes: argJ [BN140_RS00380]

8. L-ornithine carboxy-lyase (putrescine-forming), EC 4.1.1.17
   Ornithine + H+ → CO2 + Putrescine  (cytosol)
   Genes: BN140_RS11265

9. L-ornithine ammonia-lyase (cyclizing; L-proline-forming), EC 4.3.1.12
   Ornithine → NH3 + L-Proline  (cytosol)
   Genes: BN140_RS09680

10. N2-Acetyl-L-ornithine amidohydrolase, EC 3.5.1.14, 3.5.1.16
   H2O + N-Acetylornithine ⇌ Acetate + Ornithine  (cytosol)
   Genes: BN140_RS05770

11. Carbamoyl-phosphate:L-ornithine carbamoyltransferase, EC 2.1.3.3
   Ornithine + Carbamoylphosphate → Phosphate + H+ + Citrulline  (cytosol)
   Genes: argF [BN140_RS09655]

12. ATP:N-acetyl-L-glutamate 5-phosphotransferase, EC 2.7.2.8
   ATP + N-Acetyl-L-glutamate ⇌ ADP + n-acetylglutamyl-phosphate  (cytosol)
   Genes: argB [BN140_RS00385]

13. N-acetyl-L-glutamate-5-semialdehyde:NADP+ 5-oxidoreductase (phosphrylating), EC 1.2.1.38
   NADPH + H+ + n-acetylglutamyl-phosphate → NADP + Phosphate + 2-Acetamido-5-oxopentanoate  (cytosol)
   Genes: argC [BN140_RS00370]

14. L-arginine carboxy-lyase (agmatine-forming), EC 4.1.1.19
   L-Arginine + H+ → CO2 + Agmatine  (cytosol)
   Genes: BN140_RS11265

15. Agmatine amidinohydrolase, EC 3.5.3.11
   H2O + Agmatine → Urea + Putrescine  (cytosol)
   Genes: speB [BN140_RS09480]

16. Agmatine iminohydrolase, EC 3.5.3.12
   H2O + Agmatine → NH3 + N-Carbamoylputrescine  (cytosol)
   Genes: BN140_RS01165 and BN140_RS01155

17. 4-Aminobutyraldehyde:NAD+ oxidoreductase, EC 1.2.1.3
   H2O + NADP + 4-Aminobutanal → NADPH + 2 H+ + GABA  (cytosol)
   Genes: BN140_RS09070

18. 4-aminobutanal:NAD+ 1-oxidoreductase, EC 1.2.1.-, 1.2.1.19, 1.2.1.3
   H2O + NAD + 4-Aminobutanal → NADH + 2 H+ + GABA  (cytosol)
   Genes: BN140_RS09070

Genes: argJ, BN140_RS11265, BN140_RS00620, BN140_RS09680, BN140_RS02400, argB, BN140_RS10180, BN140_RS05770, speB, BN140_RS09070, argC, BN140_RS01165, BN140_RS01155, argF

Subsystem: Arginine and proline metabolism